Organism: Flavihumibacter rivuli IMCC34838, genome GCF_018595685.2 (Bacteroidota); 22 of 26 orthologous groups of one pathway present.

- AlaS, Alanyl-tRNA synthetase (COG0013; EC 6.1.1.7): KJS94_RS10735 (WP_214448762.1, 878 aa)
  tRNA(Ala) + L-alanine + ATP = L-alanyl-tRNA(Ala) + AMP + diphosphate
- AsnS, Aspartyl/asparaginyl-tRNA synthetase (COG0017; EC 6.1.1.22): KJS94_RS13810 (WP_214448064.1, 478 aa)
  tRNA(Asn) + L-asparagine + ATP = L-asparaginyl-tRNA(Asn) + AMP + diphosphate + H(+)
- ArgS, Arginyl-tRNA synthetase (COG0018; EC 6.1.1.19): KJS94_RS05140 (WP_214446244.1, 592 aa)
  tRNA(Arg) + L-arginine + ATP = L-arginyl-tRNA(Arg) + AMP + diphosphate
- AspS, Aspartyl-tRNA synthetase (COG0173; EC 6.1.1.12): KJS94_RS00135 (WP_214446740.1, 608 aa)
  tRNA(Asp) + L-aspartate + ATP = L-aspartyl-tRNA(Asp) + AMP + diphosphate
- CysS, Cysteinyl-tRNA synthetase (COG0215; EC 6.1.1.16): KJS94_RS11915 (WP_214448888.1, 499 aa)
  tRNA(Cys) + L-cysteine + ATP = L-cysteinyl-tRNA(Cys) + AMP + diphosphate
- GatA, Asp-tRNAAsn/Glu-tRNAGln amidotransferase A subunit or related amidase (COG0154; EC 6.3.5.7): KJS94_RS15230 (WP_214448574.1, 577 aa), KJS94_RS17490 (WP_214449324.1, 478 aa)
  L-glutamyl-tRNA(Gln) + L-glutamine + ATP + H2O = L-glutaminyl-tRNA(Gln) + L-glutamate + ADP + phosphate + H(+)
- GatB, Asp-tRNAAsn/Glu-tRNAGln amidotransferase B subunit (COG0064): KJS94_RS10720 (WP_214448765.1, 490 aa)
- GatC, Asp-tRNAAsn/Glu-tRNAGln amidotransferase C subunit (COG0721): KJS94_RS08630 (WP_214447624.1, 99 aa)
- GRS1, Glycyl-tRNA synthetase (COG0423; EC 6.1.1.14): KJS94_RS10095 (WP_214447354.1, 477 aa)
  tRNA(Gly) + glycine + ATP = glycyl-tRNA(Gly) + AMP + diphosphate
- HisS, Histidyl-tRNA synthetase (COG0124; EC 6.1.1.21): KJS94_RS09155 (WP_214447527.1, 453 aa)
  tRNA(His) + L-histidine + ATP = L-histidyl-tRNA(His) + AMP + diphosphate + H(+)
- IleS, Isoleucyl-tRNA synthetase (COG0060; EC 6.1.1.5): KJS94_RS10385 (WP_214447298.1, 1120 aa)
  tRNA(Ile) + L-isoleucine + ATP = L-isoleucyl-tRNA(Ile) + AMP + diphosphate
- LeuS, Leucyl-tRNA synthetase (COG0495; EC 6.1.1.4): KJS94_RS17200 (WP_214449210.1, 925 aa)
  tRNA(Leu) + L-leucine + ATP = L-leucyl-tRNA(Leu) + AMP + diphosphate
- LysU, Lysyl-tRNA synthetase (class II) (COG1190; EC 6.1.1.6): KJS94_RS12020 (WP_214448909.1, 505 aa)
  tRNA(Lys) + L-lysine + ATP = L-lysyl-tRNA(Lys) + AMP + diphosphate
- MetG, Methionyl-tRNA synthetase (COG0143; EC 6.1.1.10): KJS94_RS18020 (WP_214446682.1, 716 aa)
  tRNA(Met) + L-methionine + ATP = L-methionyl-tRNA(Met) + AMP + diphosphate
- PheS, Phenylalanyl-tRNA synthetase alpha subunit (COG0016; EC 6.1.1.20): KJS94_RS15840 (WP_214448462.1, 342 aa)
  tRNA(Phe) + L-phenylalanine + ATP = L-phenylalanyl-tRNA(Phe) + AMP + diphosphate + H(+)
- PheT, Phenylalanyl-tRNA synthetase beta subunit (COG0072; EC 6.1.1.20): KJS94_RS17525 (WP_214449329.1, 807 aa)
  tRNA(Phe) + L-phenylalanine + ATP = L-phenylalanyl-tRNA(Phe) + AMP + diphosphate + H(+)
- ProS, Prolyl-tRNA synthetase (COG0442; EC 6.1.1.15): KJS94_RS03185 (WP_214449122.1, 491 aa)
  tRNA(Pro) + L-proline + ATP = L-prolyl-tRNA(Pro) + AMP + diphosphate
- SerS, Seryl-tRNA synthetase (COG0172; EC 6.1.1.11): KJS94_RS10590 (WP_214448790.1, 422 aa)
  (1) tRNA(Ser) + L-serine + ATP = L-seryl-tRNA(Ser) + AMP + diphosphate + H(+). (2) tRNA(Sec) + L-serine + ATP = L-seryl-tRNA(Sec) + AMP + diphosphate + H(+)
- TrpS, Tryptophanyl-tRNA synthetase (COG0180; EC 6.1.1.2): KJS94_RS08625 (WP_214447625.1, 335 aa)
  tRNA(Trp) + L-tryptophan + ATP = L-tryptophyl-tRNA(Trp) + AMP + diphosphate + H(+)
- TyrS, Tyrosyl-tRNA synthetase (COG0162; EC 6.1.1.1): KJS94_RS08140 (WP_214447717.1, 427 aa)
  tRNA(Tyr) + L-tyrosine + ATP = L-tyrosyl-tRNA(Tyr) + AMP + diphosphate + H(+)
- ThrS, Threonyl-tRNA synthetase (COG0441; EC 6.1.1.3): KJS94_RS05460 (WP_214446307.1, 645 aa)
  tRNA(Thr) + L-threonine + ATP = L-threonyl-tRNA(Thr) + AMP + diphosphate + H(+)
- ValS, Valyl-tRNA synthetase (COG0525; EC 6.1.1.9): KJS94_RS04365 (WP_214446098.1, 893 aa)
  tRNA(Val) + L-valine + ATP = L-valyl-tRNA(Val) + AMP + diphosphate
Not found in this genome: GlyS (COG0751), GlyQ (COG0752), LysS (COG1384), SepRS (COG2024)

Pathway or system: Aminoacyl-tRNA synthetases.
